Pathway: Nitrogen metabolism - Aeribacillus composti
KEGG pathway acop00910
Organism: Aeribacillus composti (Prokaryotes > Bacteria > Bacilli > Aeribacillus)
Derived from the reference map by orthology, which does not show that the pathway is active here.
Class: Metabolism > Energy metabolism

[Reactions]
Nitrite => Ammonia. Ammonia + 2 H2O + 6 Oxidized ferredoxin <=> Nitrite + 6 Reduced ferredoxin + 6 H+ (R00790, EC 1.7.7.1). Catalysed by ferredoxin-nitrite reductase: RI196_11035.
Ammonia => L-Glutamine. ATP + L-Glutamate + Ammonia <=> ADP + Orthophosphate + L-Glutamine (R00253, EC 6.3.1.2). Catalysed by glutamine synthetase: glnA (RI196_10300).
L-Glutamate <=> Ammonia. L-Glutamate + NAD+ + H2O <=> 2-Oxoglutarate + Ammonia + NADH + H+ (R00243, EC 1.4.1.2). Catalysed by glutamate dehydrogenase: RI196_11860.
L-Glutamate <=> Ammonia. L-Glutamate + NADP+ + H2O <=> 2-Oxoglutarate + Ammonia + NADPH + H+ (R00248, EC 1.4.1.13, 1.4.1.4). Catalysed by glutamate dehydrogenase (NADP+): gdhA (RI196_09620); glutamate synthase (NADPH) large chain: gltB (RI196_12310); glutamate synthase (NADPH) small chain: RI196_12305.
L-Glutamine => L-Glutamate. 2 L-Glutamate + NADP+ <=> L-Glutamine + 2-Oxoglutarate + NADPH + H+ (R00114, EC 1.4.1.13). Catalysed by glutamate synthase (NADPH) large chain: gltB; glutamate synthase (NADPH) small chain: RI196_12305.
2-Nitropropane => Nitrite. Ethylnitronate + Oxygen + Reduced FMN <=> Acetaldehyde + Nitrite + FMN + H2O (R00025, EC 1.13.12.16). Catalysed by nitronate monooxygenase: RI196_01290.
Nitrile => Ammonia. Nitrile + 2 H2O <=> Carboxylate + Ammonia (R00540, EC 3.5.5.1). Catalysed by nitrilase: RI196_16015, RI196_16975.
